Pathway: Thiamine metabolism - Alteromonas macleodii English Channel 673
KEGG pathway amg00730
Organism: Alteromonas macleodii English Channel 673 (Prokaryotes > Bacteria > other Gammaproteobacteria > Alteromonas)
Derived from the reference map by orthology, which does not show that the pathway is active here.
Class: Metabolism > Metabolism of cofactors and vitamins

[Thiamine biosynthesis, prokaryotes, AIR (+ DXP/tyrosine) => TMP/TPP (module M00127, partly present)]
1. Sulfur-carrier protein => Adenylyl-[sulfur-carrier protein]. Sulfur-carrier protein + ATP <=> Adenylyl-[sulfur-carrier protein] + Diphosphate (R07459, EC 2.7.7.73). Catalysed by sulfur carrier protein ThiS adenylyltransferase: AMEC673_00510.
2. Adenylyl-[sulfur-carrier protein] => Thiocarboxy-[sulfur-carrier protein]. Reaction R07461. No gene is listed for this step.
3. New starting compound: L-Tyrosine => Iminoglycine. L-Tyrosine + S-Adenosyl-L-methionine + Reduced acceptor <=> Iminoglycine + 4-Cresol + 5'-Deoxyadenosine + L-Methionine + Acceptor (R10246, EC 4.1.99.19). Catalysed by 2-iminoacetate synthase: thiH (AMEC673_00495).
4. 1-Deoxy-D-xylulose 5-phosphate + Iminoglycine + Thiocarboxy-[sulfur-carrier protein] => 2-[(2R,5Z)-2-Carboxy-4-methylthiazol-5(2H)-ylidene]ethyl phosphate. 1-Deoxy-D-xylulose 5-phosphate + Iminoglycine + Thiocarboxy-[sulfur-carrier protein] <=> 2-[(2R,5Z)-2-Carboxy-4-methylthiazol-5(2H)-ylidene]ethyl phosphate + Sulfur-carrier protein + 2 H2O (R10247, EC 2.8.1.10). Catalysed by thiazole synthase: thiG (AMEC673_00500).
5. 2-[(2R,5Z)-2-Carboxy-4-methylthiazol-5(2H)-ylidene]ethyl phosphate => 2-(2-Carboxy-4-methylthiazol-5-yl)ethyl phosphate. Reaction R09977. No gene is listed for this step.
6. New starting compound: Aminoimidazole ribotide => 4-Amino-2-methyl-5-(phosphooxymethyl)pyrimidine. Aminoimidazole ribotide + S-Adenosyl-L-methionine <=> 4-Amino-2-methyl-5-(phosphooxymethyl)pyrimidine + 5'-Deoxyadenosine + L-Methionine + Formate + CO (R03472, EC 4.1.99.17). Catalysed by phosphomethylpyrimidine synthase: AMEC673_00520.
7. 4-Amino-2-methyl-5-(phosphooxymethyl)pyrimidine => 4-Amino-5-hydroxymethyl-2-methylpyrimidine diphosphate. ATP + 4-Amino-2-methyl-5-(phosphooxymethyl)pyrimidine <=> ADP + 4-Amino-5-hydroxymethyl-2-methylpyrimidine diphosphate (R04509, EC 2.7.4.7). Catalysed by hydroxymethylpyrimidine kinase / phosphomethylpyrimidine kinase / thiamine-phosphate diphosphorylase: AMEC673_00515.
8. 4-Amino-5-hydroxymethyl-2-methylpyrimidine diphosphate + 2-(2-Carboxy-4-methylthiazol-5-yl)ethyl phosphate => Thiamin monophosphate. 4-Amino-5-hydroxymethyl-2-methylpyrimidine diphosphate + 2-(2-Carboxy-4-methylthiazol-5-yl)ethyl phosphate <=> Thiamin monophosphate + Diphosphate + CO2 (R10712, EC 2.5.1.3). Catalysed by hydroxymethylpyrimidine kinase / phosphomethylpyrimidine kinase / thiamine-phosphate diphosphorylase: AMEC673_00515.
9. Thiamin monophosphate => Thiamin diphosphate. ATP + Thiamin monophosphate <=> ADP + Thiamin diphosphate (R00617, EC 2.7.4.16). Catalysed by thiamine-monophosphate kinase: AMEC673_12720.

[Thiamine salvage pathway, HMP/HET => TMP (module M00899, partly present)]
1. 5-(2-Hydroxyethyl)-4-methylthiazole => 4-Methyl-5-(2-phosphooxyethyl)thiazole. Reaction R04448. No gene is listed for this step.
2. New starting compound: 4-Amino-5-hydroxymethyl-2-methylpyrimidine => 4-Amino-2-methyl-5-(phosphooxymethyl)pyrimidine. ATP + 4-Amino-5-hydroxymethyl-2-methylpyrimidine <=> ADP + 4-Amino-2-methyl-5-(phosphooxymethyl)pyrimidine (R03471, EC 2.7.1.49). Catalysed by hydroxymethylpyrimidine kinase / phosphomethylpyrimidine kinase / thiamine-phosphate diphosphorylase: AMEC673_00515.
3. 4-Amino-2-methyl-5-(phosphooxymethyl)pyrimidine => 4-Amino-5-hydroxymethyl-2-methylpyrimidine diphosphate. Reaction R04509 (AMEC673_00515), as in step 7 of module M00127.
4. 4-Amino-5-hydroxymethyl-2-methylpyrimidine diphosphate + 4-Methyl-5-(2-phosphooxyethyl)thiazole => Thiamin monophosphate. 4-Amino-5-hydroxymethyl-2-methylpyrimidine diphosphate + 4-Methyl-5-(2-phosphooxyethyl)thiazole <=> Diphosphate + Thiamin monophosphate (R03223, EC 2.5.1.3). Catalysed by hydroxymethylpyrimidine kinase / phosphomethylpyrimidine kinase / thiamine-phosphate diphosphorylase: AMEC673_00515.

[Further reactions]
- Thiamin monophosphate => Thiamine. Thiamin monophosphate + H2O <=> Thiamine + Orthophosphate (R02135, EC 3.1.3.1, 3.1.3.100). Catalysed by alkaline phosphatase: AMEC673_13345; ribosome biogenesis GTPase / thiamine phosphate phosphatase: AMEC673_02005.
- Thiamin diphosphate => Thiamin monophosphate. Thiamin diphosphate + H2O <=> Thiamin monophosphate + Orthophosphate (R00615, EC 3.6.1.-). Catalysed by ribosome biogenesis GTPase / thiamine phosphate phosphatase: AMEC673_02005.
- Thiamin diphosphate => Thiamin triphosphate. Thiamin diphosphate + ADP <=> Thiamin triphosphate + AMP (R11319, EC 2.7.4.3). Catalysed by adenylate kinase: AMEC673_12485.
- D-Glyceraldehyde 3-phosphate + Pyruvate => 1-Deoxy-D-xylulose 5-phosphate. Pyruvate + D-Glyceraldehyde 3-phosphate <=> 1-Deoxy-D-xylulose 5-phosphate + CO2 (R05636, EC 2.2.1.7). Catalysed by 1-deoxy-D-xylulose-5-phosphate synthase: AMEC673_12710.
- [Enzyme]-cysteine + L-Cysteine => [Enzyme]-S-sulfanylcysteine. [Enzyme]-cysteine + L-Cysteine <=> [Enzyme]-S-sulfanylcysteine + L-Alanine (R07460, EC 2.8.1.7). Catalysed by cysteine desulfurase: AMEC673_13195.

[Compounds on the reference map, across all species]
NAD+; Pyridoxal phosphate; Pyruvate; Glycine; Thiamin diphosphate; L-Tyrosine; L-Cysteine; D-Glyceraldehyde 3-phosphate; Thiamine; Thiamin monophosphate; 4-Amino-5-hydroxymethyl-2-methylpyrimidine; Thiamine acetic acid; Thiamin triphosphate; Aminoimidazole ribotide; 5-(2-Hydroxyethyl)-4-methylthiazole; 4-Methyl-5-(2-phosphooxyethyl)thiazole; 4-Amino-2-methyl-5-(phosphooxymethyl)pyrimidine; 4-Amino-5-hydroxymethyl-2-methylpyrimidine diphosphate; Thiamine aldehyde; 1-Deoxy-D-xylulose 5-phosphate; Iminoglycine; Sulfur-carrier protein; [Enzyme]-cysteine; [Enzyme]-S-sulfanylcysteine; Adenylyl-[sulfur-carrier protein]; Thiocarboxy-[sulfur-carrier protein]; N-Formyl-4-amino-5-aminomethyl-2-methylpyrimidine; 2-[(2R,5Z)-2-Carboxy-4-methylthiazol-5(2H)-ylidene]ethyl phosphate; 2-(2-Carboxy-4-methylthiazol-5-yl)ethyl phosphate; 4-Amino-5-aminomethyl-2-methylpyrimidine; ADP-5-ethyl-4-methylthiazole-2-carboxylate

[Related pathways]
- Glycolysis / Gluconeogenesis; Purine metabolism; Glycine, serine and threonine metabolism; Cysteine and methionine metabolism; Phenylalanine, tyrosine and tryptophan biosynthesis; Vitamin B6 metabolism
